Alcoholism - Phocoena sinus (vaquita)
KEGG pathway psiu05034
Organism: Phocoena sinus (vaquita) (Eukaryotes > Animals > Mammals > Artiodactyla)
Projected from a reference pathway through KEGG orthologs, so not all of it need apply to this organism.
Class: Human Diseases > Substance dependence

Alcoholism, also called dependence on alcohol (ethanol), is a chronic relapsing disorder that is progressive and has serious detrimental health outcomes. As one of the primary mediators of the rewarding effects of alcohol, dopaminergic ventral tegmental area (VTA) projections to the nucleus accumbens (NAc) have been identified. Acute exposure to alcohol stimulates dopamine release into the NAc, which activates D1 receptors, stimulating PKA signaling and subsequent CREB-mediated gene expression, whereas chronic alcohol exposure leads to an adaptive downregulation of this pathway, in particular of CREB function. The decreased CREB function in the NAc may promote the intake of drugs of abuse to achieve an increase in reward and thus may be involved in the regulation of positive affective states of addiction. PKA signaling also affects NMDA receptor activity and may play an important role in neuroadaptation in response to chronic alcohol exposure.

Interactions and regulation (reference wiring, genes placed by orthology)
* Ethanol inhibits GRIN1 group (GRIN1, GRIN2A, GRIN2B, GRIN2C, GRIN2D, GRIN3A, GRIN3B).
* HDAC1 group (HDAC1, HDAC2, HDAC3, HDAC5, HDAC4, HDAC6, HDAC7, HDAC8, HDAC9, HDAC10, HDAC11, 116751354 [HDAC1_2]) binds the complex of 116741595 [H2A] group (116741595 [H2A], 116750423 [H2A], 116750637 [H2A], 116754757 [H2A], 116754765 [H2A], 116754796 [H2A], 116758731 [H2A], 116759516 [H2A], 116761273 [H2A], 116762389 [H2A], 116762394 [H2A], 116762405 [H2A], 116762406 [H2A], 116762407 [H2A], 116762408 [H2A], 116762409 [H2A], 116762410 [H2A], 116762411 [H2A], 116762412 [H2A], 116762414 [H2A], 116762447 [H2A], 116762450 [H2A]) + 116747153 [H2B] group (116747153 [H2B], 116751315 [H2B], 116754742 [H2B], 116754773 [H2B], 116754780 [H2B], 116759038 [H2B], 116759460 [H2B], 116762190 [H2B], 116762200 [H2B], 116762246 [H2B], 116762398 [H2B], 116762417 [H2B], 116762418 [H2B], 116762419 [H2B], 116762420 [H2B], 116762421 [H2B], 116762422 [H2B], 116762423 [H2B], 116762424 [H2B], 116762425 [H2B], 116762427 [H2B], 116762428 [H2B]).
* HAT1 binds the complex of 116744541 [H4] group (116744541 [H4], 116760723 [H4], 116762429 [H4], 116762430 [H4], 116762431 [H4], 116762432 [H4], 116762433 [H4], 116762437 [H4], 116762438 [H4]) + H3-4 group (H3-4, 116746429 [H3], 116748062 [H3], 116748602 [H3], 116754753 [H3], 116754945 [H3], 116762198 [H3], 116762381 [H3], 116762401 [H3], 116762402 [H3], 116762403 [H3], 116762441 [H3], 116762442 [H3], 116763059 [H3]).
* Dopamine activates DRD2 and DRD1.
* DRD2 activates GNAI3 group (GNAI3, GNAI1, GNAI2, GNB1, GNB2, GNB3, GNB4, GNB5, GNG2, GNG3, GNG4, GNG5, GNG7, GNG8, GNG10, GNG11, GNG12, GNG13, GNGT1, GNGT2, 116744142 [GNAO], 116743126 [GNG5], 116763781 [GNG5], 116744006 [GNG10]).
* GNAI3 group activates ADCY5.
* ADCY5 activates 3',5'-Cyclic AMP.
* 3',5'-Cyclic AMP activates PRKACA/PRKACB.
* PRKACA/PRKACB activates CREB1 group (CREB1, ATF2, ATF4, CREB3L4, CREB3L3, CREB3, CREB3L1, CREB3L2, CREB5, ATF6B) by phosphorylation.
* CREB1 group induces expression of CRH, NPY and BDNF.
* BDNF activates NTRK2.
* DRD1 activates GNAS/116740990 [GNAS].
* GNAS/116740990 [GNAS] activates ADCY5.
* Ethanol inhibits SLC29A3/SLC29A2/SLC29A1.
* Adenosine activates ADORA2A/ADORA2B.
* ADORA2A/ADORA2B activates GNAS/116740990 [GNAS].
* SOS2/SOS1 activates HRAS group (HRAS, KRAS, NRAS, 116751649 [HRAS]).
* HRAS group activates ARAF/BRAF/RAF1.
* ARAF/BRAF/RAF1 activates MAP2K1 by phosphorylation.
* MAP2K1 activates MAPK1/MAPK3 by phosphorylation.
* MAPK1/MAPK3 indirectly induces expression of PDYN.
* CALM3 group (CALM3, CALML4, CALM1, CALM2, 116749119 [CALM], 116749952 [CALM], 116762110 [CALM]) activates CAMKK1/CAMKK2 and HRAS group.
* MAPK1/MAPK3 indirectly activates CREB1 group.
* CREB1 group induces expression of FOSB.
* CAMKK1/CAMKK2 activates CAMK4.
* CAMK4 activates CREB1 group by phosphorylation.
* PKIA inhibits PRKACA/PRKACB.
* PRKACA/PRKACB activates PPP1R1B and GRIN1 group by phosphorylation.
* PPP1R1B inhibits PPP1CC/PPP1CA/PPP1CB.
* PPP1CC/PPP1CA/PPP1CB inhibits GRIN1 group by dephosphorylation.

Genes
* CAMKK2 (116738742): calcium/calmodulin-dependent protein kinase kinase 2 isoform X1 [K07359; EC 2.7.11.17]
* MAPK1 (116738910): mitogen-activated protein kinase 1 [K04371; EC 2.7.11.24]
* PPP1CC (116739009): serine/threonine-protein phosphatase PP1-gamma catalytic subunit isoform X1 [K06269; EC 3.1.3.16]
* NRAS (116739088): GTPase NRas [K07828]
* ADORA2A (116739170): adenosine receptor A2a [K04266]
* GNB2 (116739605): LOW QUALITY PROTEIN: guanine nucleotide-binding protein G(I)/G(S)/G(T) subunit beta-2 [K04537]
* PDYN (116740027): proenkephalin-B [K15840]
* CREB3L4 (116740243): cyclic AMP-responsive element-binding protein 3-like protein 4 isoform X1 [K09048]
* GRIN2A (116740277): glutamate receptor ionotropic, NMDA 2A isoform X1 [K05209]
* SHC1 (116740554): SHC-transforming protein 1 isoform X1 [K06279]
* MAPK3 (116740620): mitogen-activated protein kinase 3 isoform X1 [K04371; EC 2.7.11.24]
* GNG13 (116740969): guanine nucleotide-binding protein G(I)/G(S)/G(O) subunit gamma-13 [K04547]
* GNAS (116740988): guanine nucleotide-binding protein G(s) subunit alpha isoforms XLas isoform X1 [K04632]
* 116740990: neuroendocrine secretory protein 55-like [K04632]
* SLC18A2 (116741221): synaptic vesicular amine transporter isoform X1 [K08155]
* 116741595: core histone macro-H2A.2 [K11251]
* SLC29A3 (116741767): equilibrative nucleoside transporter 3 isoform X1 [K15014]
* GNG4 (116742043): guanine nucleotide-binding protein G(I)/G(S)/G(O) subunit gamma-4 [K04541]
* CRH (116742639): corticoliberin [K05256]
* PKIA (116742716): cAMP-dependent protein kinase inhibitor alpha [K15985]
* 116743126: guanine nucleotide-binding protein G(I)\/G(S)\/G(O) subunit gamma-5-like [K04542]
* GNG8 (116743417): guanine nucleotide-binding protein G(I)/G(S)/G(O) subunit gamma-8 [K04544]
* 116744006: guanine nucleotide-binding protein G(I)\/G(S)\/G(O) subunit gamma-10-like [K04545]
* 116744142: guanine nucleotide-binding protein G(o) subunit alpha [K04534]
* GRIN2D (116744167): glutamate receptor ionotropic, NMDA 2D [K05212]
* CALM3 (116744236): calmodulin-3 [K02183]
* FOSB (116744405): protein fosB isoform X1 [K09029]
* 116744541: histone H4-like [K11254]
* PPP1R1B (116744938): protein phosphatase 1 regulatory subunit 1B isoform X1 [K15494]
* CAMKK1 (116745123): LOW QUALITY PROTEIN: calcium/calmodulin-dependent protein kinase kinase 1 [K00908; EC 2.7.11.17]
* ADORA2B (116745445): adenosine receptor A2b isoform X1 [K04267]
* HDAC5 (116745565): histone deacetylase 5 isoform X1 [K11406; EC 3.5.1.98]
* GNGT2 (116745853): guanine nucleotide-binding protein G(I)/G(S)/G(O) subunit gamma-T2 [K04549]
* GRIN2C (116746356): glutamate receptor ionotropic, NMDA 2C [K05211]
* GRB2 (116746378): growth factor receptor-bound protein 2 [K04364]
* 116746429: histone H3.3A [K11253]
* SOS2 (116747062): son of sevenless homolog 2 [K03099]
* 116747153: late histone H2B.L4-like [K11252]
* ARAF (116747370): serine/threonine-protein kinase A-Raf isoform X1 [K08845; EC 2.7.11.1]
* HDAC6 (116747492): histone deacetylase 6 isoform X1 [K11407; EC 3.5.1.98]
* MAP2K1 (116747589): LOW QUALITY PROTEIN: dual specificity mitogen-activated protein kinase kinase 1 [K04368; EC 2.7.12.2]
* HDAC8 (116747660): histone deacetylase 8 isoform X1 [K11405; EC 3.5.1.98]
* MAOB (116747675): amine oxidase [flavin-containing] B [K00274; EC 1.4.3.4]
* MAOA (116747892): amine oxidase [flavin-containing] A [K00274; EC 1.4.3.4]
* 116748062: histone H3.3A-like [K11253]
* CALML4 (116748386): LOW QUALITY PROTEIN: calmodulin-like protein 4 [K02183]
* 116748602: histone H3.3A-like [K11253]
* CALM1 (116748713): calmodulin-1 isoform X1 [K02183]
* GNB5 (116748817): guanine nucleotide-binding protein subunit beta-5 isoform X1 [K04539]
* GNG2 (116748861): guanine nucleotide-binding protein G(I)/G(S)/G(O) subunit gamma-2 isoform X1 [K07826]
* 116749119: calmodulin-like [K02183]
* SHC4 (116749591): SHC-transforming protein 4 isoform X1 [K17449]
* GNAI3 (116749946): guanine nucleotide-binding protein G(i) subunit alpha [K04630]
* 116749952: calmodulin-like protein 3 [K02183]
* DRD1 (116750400): D(1A) dopamine receptor [K04144]
* 116750423: histone H2A type 3 [K11251]
* 116750637: core histone macro-H2A.1 isoform X1 [K11251]
* GRIN3B (116750651): LOW QUALITY PROTEIN: glutamate receptor ionotropic, NMDA 3B [K05214]
* CAMK4 (116751210): calcium/calmodulin-dependent protein kinase type IV isoform X1 [K05869; EC 2.7.11.17]
* 116751315: histone H2B type 3-B [K11252]
* 116751354: LOW QUALITY PROTEIN: histone deacetylase 2-like [K06067; EC 3.5.1.98]
* PRKACA (116751566): cAMP-dependent protein kinase catalytic subunit alpha [K04345; EC 2.7.11.11]
* 116751649: uncharacterized protein LOC116751649 [K02833]
* SHC2 (116751918): SHC-transforming protein 2 isoform X1 [K17447]
* CREB3L3 (116751955): cyclic AMP-responsive element-binding protein 3-like protein 3 isoform X1 [K09048]
* HDAC3 (116751986): histone deacetylase 3 isoform X1 [K11404; EC 3.5.1.98]
* GNG7 (116752047): guanine nucleotide-binding protein G(I)/G(S)/G(O) subunit gamma-7 [K04543]
* SLC6A3 (116752055): sodium-dependent dopamine transporter isoform X1 [K05036]
* H3-4 (116752127): histone H3.1 [K11253]
* GNG5 (116753058): guanine nucleotide-binding protein G(I)/G(S)/G(O) subunit gamma-5 [K04542]
* ADCY5 (116753224): adenylate cyclase type 5 [K08045; EC 4.6.1.1]
* GNB4 (116753308): guanine nucleotide-binding protein subunit beta-4 isoform X1 [K04538]
* PRKACB (116754197): cAMP-dependent protein kinase catalytic subunit beta isoform X1 [K04345; EC 2.7.11.11]
* 116754742: histone H2B type 2-F isoform X1 [K11252]
* 116754753: histone H3 [K11253]
* 116754757: histone H2A type 2-A [K11251]
* 116754765: histone H2A type 2-A [K11251]
* 116754773: histone H2B type 2-E-like [K11252]
* 116754780: histone H2B type 2-E-like [K11252]
* 116754796: histone H2A.Z [K11251]
* 116754945: histone H3.3A [K11253]
* GRIN3A (116754946): glutamate receptor ionotropic, NMDA 3A [K05213]
* CREB3 (116755320): cyclic AMP-responsive element-binding protein 3 [K09048]
* NTRK2 (116755336): LOW QUALITY PROTEIN: BDNF/NT-3 growth factors receptor [K04360; EC 2.7.10.1]
* GNG10 (116755457): guanine nucleotide-binding protein G(I)/G(S)/G(O) subunit gamma-10 [K04545]
* GRIN1 (116755534): glutamate receptor ionotropic, NMDA 1 isoform X1 [K05208]
* SHC3 (116755660): SHC-transforming protein 3 [K17448]
* SLC18A1 (116755694): chromaffin granule amine transporter isoform X1 [K08155]
* HDAC4 (116756460): histone deacetylase 4 isoform X1 [K11406; EC 3.5.1.98]
* ATF2 (116756632): cyclic AMP-dependent transcription factor ATF-2 isoform X1 [K04450]
* CREB1 (116756730): cyclic AMP-responsive element-binding protein 1 isoform X1 [K05870]
* HAT1 (116756771): histone acetyltransferase type B catalytic subunit isoform X1 [K11303; EC 2.3.1.48]
* GNG12 (116756875): guanine nucleotide-binding protein G(I)/G(S)/G(O) subunit gamma-12 [K04347]
* PPP1CA (116757793): serine/threonine-protein phosphatase PP1-alpha catalytic subunit [K06269; EC 3.1.3.16]
* SLC29A2 (116757850): equilibrative nucleoside transporter 2 isoform X1 [K15014]
* HRAS (116757893): GTPase HRas isoform X1 [K02833]
* TH (116757983): tyrosine 3-monooxygenase isoform X1 [K00501; EC 1.14.16.2]
* DRD2 (116757987): D(2) dopamine receptor isoform X1 [K04145]
* BDNF (116758559): brain-derived neurotrophic factor isoform X1 [K04355]
* CREB3L1 (116758621): cyclic AMP-responsive element-binding protein 3-like protein 1 isoform X1 [K09048]
* 116758731: histone H2AX [K11251]
* GNG3 (116758798): guanine nucleotide-binding protein G(I)/G(S)/G(O) subunit gamma-3 [K04540]
* 116759038: histone H2B type 2-E [K11252]
* HDAC9 (116759049): histone deacetylase 9 isoform X1 [K11409; EC 3.5.1.98]
* BRAF (116759212): serine/threonine-protein kinase B-raf isoform X1 [K04365; EC 2.7.11.1]
* CREB3L2 (116759300): cyclic AMP-responsive element-binding protein 3-like protein 2 [K09048]
* DDC (116759301): aromatic-L-amino-acid decarboxylase [K01593; EC 4.1.1.28, 4.1.1.105]
* GNAI1 (116759318): guanine nucleotide-binding protein G(i) subunit alpha-1 [K04630]
* NPY (116759444): pro-neuropeptide Y isoform X1 [K05232]
* 116759460: late histone H2B.L4 [K11252]
* 116759516: histone H2A.V isoform X1 [K11251]
* GNGT1 (116759589): guanine nucleotide-binding protein G(T) subunit gamma-T1 [K04548]
* CREB5 (116759616): cyclic AMP-responsive element-binding protein 5 isoform X1 [K09047]
* GNG11 (116759883): guanine nucleotide-binding protein G(I)/G(S)/G(O) subunit gamma-11 isoform X1 [K04546]
* HDAC7 (116759991): histone deacetylase 7 isoform X1 [K11408; EC 3.5.1.98]
* HDAC10 (116760142): polyamine deacetylase HDAC10 isoform X1 [K18671; EC 3.5.1.98]
* GNB3 (116760197): guanine nucleotide-binding protein G(I)/G(S)/G(T) subunit beta-3 [K07825]
* KRAS (116760326): GTPase KRas isoform X1 [K07827]
* GRIN2B (116760570): glutamate receptor ionotropic, NMDA 2B [K05210]
* 116760723: histone H4 [K11254]
* HDAC1 (116760913): histone deacetylase 1 isoform X1 [K06067; EC 3.5.1.98]
* ATF4 (116761029): cyclic AMP-dependent transcription factor ATF-4 isoform X1 [K04374]
* 116761273: histone H2A.J [K11251]
* RAF1 (116761625): RAF proto-oncogene serine/threonine-protein kinase isoform X1 [K04366; EC 2.7.11.1]
* SLC29A1 (116761651): equilibrative nucleoside transporter 1 isoform X1 [K15014]
* GNAI2 (116761812): guanine nucleotide-binding protein G(i) subunit alpha-2 isoform X1 [K04630]
* 116762110: calmodulin-1-like [K02183]
* 116762190: histone H2B type 2-E-like [K11252]
* 116762198: uncharacterized protein LOC116762198 [K11253]
* 116762200: histone H2B type 1-A [K11252]
* 116762246: histone H2B type 1-A-like [K11252]
* 116762381: uncharacterized protein LOC116762381 [K11253]
* 116762389: histone H2A type 1-H-like [K11251]
* 116762394: histone H2A type 1-like isoform X1 [K11251]
* 116762398: histone H2B type 1-L-like [K11252]
* 116762401: histone H3.1 [K11253]
* 116762402: histone H3.1 [K11253]
* 116762403: histone H3.1 [K11253]
* 116762405: histone H2A type 1-C [K11251]
* 116762406: histone H2A type 1-D [K11251]
* 116762407: histone H2A type 1-like [K11251]
* 116762408: histone H2A type 1 [K11251]
* 116762409: histone H2A type 1-B [K11251]
* 116762410: histone H2A type 1-B [K11251]
* 116762411: histone H2A type 1 [K11251]
* 116762412: histone H2A type 1-J [K11251]
* 116762414: histone H2A type 1-H [K11251]
* 116762417: histone H2B type 1-M [K11252]
* 116762418: histone H2B type 1-C/E/F/G/I-like [K11252]
* 116762419: histone H2B type 1-N [K11252]
* 116762420: histone H2B type 1-K-like [K11252]
* 116762421: histone H2B type 1-J-like [K11252]
* 116762422: histone H2B type 1-L-like [K11252]
* 116762423: histone H2B type 1-C/E/F/G/I-like [K11252]
* 116762424: histone H2B type 1-B-like [K11252]
* 116762425: histone H2B type 1-C/E/F/G/I-like [K11252]
* 116762427: histone H2B type 1-C/E/F/G/I-like [K11252]
* 116762428: histone H2B type 1-L [K11252]
* 116762429: histone H4 [K11254]
* 116762430: histone H4 [K11254]
* 116762431: histone H4 [K11254]
* 116762432: histone H4 [K11254]
* 116762433: histone H4 [K11254]
* 116762437: histone H4 [K11254]
* 116762438: histone H4 [K11254]
* 116762441: histone H3.1-like [K11253]
* 116762442: LOW QUALITY PROTEIN: uncharacterized protein LOC116762442 [K11253]
* 116762447: histone H2A type 2-B [K11251]
* 116762450: histone H2A type 2-C [K11251]
* HDAC11 (116762829): histone deacetylase 11 [K11418; EC 3.5.1.98]
* ATF6B (116762930): LOW QUALITY PROTEIN: cyclic AMP-dependent transcription factor ATF-6 beta [K09049]
* 116763059: uncharacterized protein LOC116763059 [K11253]
* HDAC2 (116763598): histone deacetylase 2 isoform X1 [K06067; EC 3.5.1.98]
* 116763781: guanine nucleotide-binding protein G(I)\/G(S)\/G(O) subunit gamma-5-like [K04542]
* PPP1CB (116764122): LOW QUALITY PROTEIN: serine/threonine-protein phosphatase PP1-beta catalytic subunit [K06269; EC 3.1.3.16]
* SOS1 (116764289): son of sevenless homolog 1 isoform X1 [K03099]
* CALM2 (116764310): calmodulin-2 [K02183]
* GNB1 (116764574): guanine nucleotide-binding protein G(I)/G(S)/G(T) subunit beta-1 [K04536]

Compounds on the reference map, across all species
L-Glutamate; Hydrogen peroxide; Calcium cation; L-Tyrosine; Adenosine; 3,4-Dihydroxy-L-phenylalanine; Ethanol; 3',5'-Cyclic AMP; 3,4-Dihydroxyphenylacetate; Dopamine

Diseases
* Alcohol dependence (H01611)

Related pathways
* MAPK signaling pathway; Dopaminergic synapse
